Alpha-ribazole biosynthesis in Limoniibacter endophyticus

Class: Nucleoside biosynthesis. Proteins placed by automatic annotation (unreviewed entries).

Sub-pathway: alpha-ribazole from 5,6-dimethylbenzimidazole
Step 1 of 2: nicotinate-nucleotide--dimethylbenzimidazole phosphoribosyltransferase (EC 2.4.2.21). Genes: GCM10010136_26060 (A0A8J3DP41), cobT (GCM10010136_30560, A0A8J3DPX9)
  5,6-dimethylbenzimidazole + nicotinate beta-D-ribonucleotide = alpha-ribazole 5'-phosphate + nicotinate + H(+) [RHEA:11196]
